EMBL GEMs Methylovulum psychrotolerans HV10 M2: Inorganic Ion Transport and Metabolism
Organism: Methylovulum psychrotolerans HV10 M2
37 reactions and 29 genes.
The model file names no subsystems; reactions are grouped by the subsystem or pathway that their identifiers have in BiGG, VMH, KEGG or MetaCyc, so a group may be only a fragment of its pathway.

1. Chloride transport out via proton antiport (2:1) (periplasm)
   H+ [cytosol] + 2 Chloride [periplasm] -> 2 Chloride [cytosol] + H+ [periplasm]
   Genes: WP_088618186.1

2. Cuprous Oxidase (Cu+1), EC 1.16.3
   4 Cu+ + 4 H+ + O2 -> 4 Cu2+ + 2 H2O  (periplasm)
   Genes: WP_088620078.1

3. Copper transport in via permease (no H+)
   Cu2+ [periplasm] -> Cu2+ [cytosol]
   Genes: WP_088617559.1 or WP_088620866.1

4. FMNH2-dependent monooxygenase, EC 1.14.14.5
   Reduced FMN + Isethionic acid + O2 -> FMN + Glycolaldehyde + H+ + H2O + Sulfite  (cytosol)
   Genes: WP_088619468.1

5. FMNH2-dependent monooxygenase (methanesulfonate), EC 1.14.14.5
   Reduced FMN + Methanesulfonate + O2 -> Formaldehyde + FMN + H+ + H2O + Sulfite  (cytosol)
   Genes: WP_088619468.1

6. FMNH2-dependent monooxygenase (ethanesulfonate)
   Ethanesulfonate + Reduced FMN + O2 -> Acetaldehyde + FMN + H+ + H2O + Sulfite  (cytosol)
   Genes: WP_088619468.1

7. FMNH2-dependent monooxygenase (butanesulfonate), EC 1.14.14.5
   Butanesulfonate + Reduced FMN + O2 -> Butanal + FMN + H+ + H2O + Sulfite  (cytosol)
   Genes: WP_088619468.1

8. FMNH2-dependent monooxygenase (sulfoacetate)
   Reduced FMN + O2 + Sulfoacetate -> FMN + Glyoxylate + H+ + H2O + Sulfite  (cytosol)
   Genes: WP_088619468.1

9. Iron (II) transport via ABC system (periplasm)
   ATP [cytosol] + H2O [cytosol] + Fe2+ [periplasm] -> ADP [cytosol] + Fe2+ [cytosol] + H+ [cytosol] + Phosphate [cytosol]
   Genes: WP_088620321.1

10. Iron (+2) transport in via permease (no H+)
   Fe2+ [periplasm] -> Fe2+ [cytosol]
   Genes: WP_088617559.1 or WP_088620866.1

11. Fe-enterobactin transport via ABC system (periplasm), EC 3.6.3.34
   ATP [cytosol] + H2O [cytosol] + Fe-enterobactin [periplasm] -> ADP [cytosol] + Fe-enterobactin [cytosol] + H+ [cytosol] + Phosphate [cytosol]

12. Enterochelin Esterase (Fe containing)
   Fe-enterobactin + 3 H2O -> 3 2,3-dihydroxybenzoylserine + Fe3+ + 3 H+  (cytosol)

13. Fe-enterobactin reduction (Fe(III)-unloading)
   FADH2 + 2 Fe-enterobactin -> 2 Enterochelin + FAD + 2 Fe2+ + 2 H+  (cytosol)

14. Enterochelin transport (secretion periplasm)
   Enterochelin [periplasm] + H+ [periplasm] -> H+ [cytosol] + Enterochelin [extracellular space]
   Genes: WP_088620280.1

15. Ferroxidase, EC 1.16.3.1
   4 Fe2+ + 4 H+ + O2 -> 4 Fe3+ + 2 H2O  (periplasm)
   Genes: WP_088620078.1

16. Magnesium (Mg+2) ABC transporter (ubtake, periplasm), EC 3.6.3.2
   ATP [cytosol] + H2O [cytosol] + Magnesium [periplasm] -> ADP [cytosol] + H+ [cytosol] + Magnesium [cytosol] + Phosphate [cytosol]
   Genes: WP_088618967.1 or WP_088620425.1

17. Molybdate transport via ABC system (periplasm), EC 3.6.3.29
   ATP [cytosol] + H2O [cytosol] + Molybdate [periplasm] -> ADP [cytosol] + H+ [cytosol] + Molybdate [cytosol] + Phosphate [cytosol]
   Genes: (WP_088618899.1 and WP_088618900.1 and WP_088618901.1) or (WP_088619832.1 and WP_088619833.1 and WP_088619834.1 and WP_088621615.1)

18. Ammonia reversible transport (periplasm)
   Ammonium [periplasm] <-> Ammonium [cytosol]
   Genes: WP_088620220.1 or WP_088620364.1 (can also be spontaneous)

19. Nickle (Ni+2) transport out via proton antiport (periplasm)
   Nickel [cytosol] + H+ [periplasm] -> H+ [cytosol] + Nickel [periplasm]
   Genes: WP_088621451.1

20. O2 transport via diffusion (periplasm)
   O2 [periplasm] <-> O2 [cytosol]
   Genes: none (spontaneous)

21. Phosphate transport via ABC system (uptake, periplasm), EC 3.6.3.27
   ATP [cytosol] + H2O [cytosol] + Phosphate [periplasm] -> ADP [cytosol] + H+ [cytosol] + 2 Phosphate [cytosol]
   Genes: WP_088617563.1 and WP_088617566.1 and WP_088617567.1 and WP_088617568.1

22. Salmochelin S4 Fe III transport via ABC system periplasm
   ATP [cytosol] + H2O [cytosol] + Salmochelin-S4-Fe-III [periplasm] -> ADP [cytosol] + H+ [cytosol] + Phosphate [cytosol] + Salmochelin-S4-Fe-III [cytosol]

23. Salmochelin S4 Fe III reduction Fe III unloading
   FADH2 + 2 Salmochelin-S4-Fe-III -> FAD + 2 Fe2+ + 2 H+ + 2 Salmochelin-S4  (cytosol)

24. Salmochelin S4 transport secretion periplasm
   H+ [periplasm] + Salmochelin-S4 [periplasm] -> H+ [cytosol] + Salmochelin-S4 [extracellular space]

25. Sulfate transport via ABC system (periplasm), EC 3.6.3.25
   ATP [cytosol] + H2O [cytosol] + Sulfate [periplasm] -> ADP [cytosol] + H+ [cytosol] + Phosphate [cytosol] + Sulfate [cytosol]
   Genes: (WP_088618899.1 and WP_088618900.1 and WP_088618901.1) or (WP_088619832.1 and WP_088619833.1 and WP_088619834.1 and WP_088621615.1)

26. Thiosulfate transport via ABC system (periplasm), EC 3.6.3.25
   ATP [cytosol] + H2O [cytosol] + Thiosulfate [periplasm] -> ADP [cytosol] + H+ [cytosol] + Phosphate [cytosol] + Thiosulfate [cytosol]
   Genes: WP_088619832.1 and WP_088619833.1 and WP_088619834.1 and WP_088621615.1

27. Cadmium (Cd+2) transport out via proton antiport (periplasm)
   Cadmium [cytosol] + H+ [periplasm] -> H+ [cytosol] + Cadmium [periplasm]
   Genes: WP_088621451.1

28. Cadmium (+2) transport in via permease (no H+)
   Cadmium [periplasm] -> Cadmium [cytosol]
   Genes: WP_088617559.1 or WP_088620866.1

29. Cobalt (Co+2) transport out via proton antiport (periplasm)
   Co2+ [cytosol] + H+ [periplasm] -> H+ [cytosol] + Co2+ [periplasm]
   Genes: WP_088621451.1

30. Cobalt transport in via permease (no H+)
   Co2+ [periplasm] -> Co2+ [cytosol]
   Genes: WP_088617559.1 or WP_088620866.1

31. Potassium transport in via proton symport (periplasm)
   H+ [periplasm] + Potassium [periplasm] -> H+ [cytosol] + Potassium [cytosol]
   Genes: WP_088619383.1 or WP_088619938.1 or WP_088620073.1 or (WP_088619382.1 and WP_088619383.1)

32. Potassium transport out via proton antiport (periplasm)
   Potassium [cytosol] + H+ [periplasm] -> H+ [cytosol] + Potassium [periplasm]
   Genes: WP_088620774.1

33. Manganese (Mn+2) transport out via proton antiport (periplasm)
   Mn2+ [cytosol] + H+ [periplasm] -> H+ [cytosol] + Mn2+ [periplasm]
   Genes: WP_088621451.1

34. Manganese transport in via permease (no H+)
   Mn2+ [periplasm] -> Mn2+ [cytosol]
   Genes: WP_088617559.1 or WP_088620866.1

35. Zinc (Zn+2) ABC transporter, efflux (periplasm), EC 3.6.3.5
   ATP [cytosol] + H2O [cytosol] + Zinc [cytosol] -> ADP [cytosol] + H+ [cytosol] + Phosphate [cytosol] + Zinc [periplasm]
   Genes: WP_088620868.1

36. Zinc transport in via permease (no H+)
   Zinc [periplasm] -> Zinc [cytosol]
   Genes: WP_088617559.1 or WP_088620866.1

37. Zinc (Zn+2) transport out via proton antiport (periplasm)
   Zinc [cytosol] + H+ [periplasm] -> H+ [cytosol] + Zinc [periplasm]
   Genes: WP_088621451.1